Glycerophospholipid metabolism in Thermococcus paralvinellae

Class: Membrane lipid metabolism. Proteins placed by automatic annotation (unreviewed entries).

Member: geranylgeranylglycerol-phosphate geranylgeranyltransferase (EC 2.5.1.42). Genes: TES1_1952 (W0I993)
  sn-3-O-(geranylgeranyl)glycerol 1-phosphate + (2E,6E,10E)-geranylgeranyl diphosphate = 2,3-bis-O-(geranylgeranyl)-sn-glycerol 1-phosphate + diphosphate [RHEA:18109]
Member: sn-glycerol-1-phosphate dehydrogenase (EC 1.1.1.261). Genes: egsA (TES1_1114, W0I7W1)
  sn-glycerol 1-phosphate + NAD(+) = dihydroxyacetone phosphate + NADH + H(+) [RHEA:21412]
  sn-glycerol 1-phosphate + NADP(+) = dihydroxyacetone phosphate + NADPH + H(+) [RHEA:21416]
Member: phosphoglycerol geranylgeranyltransferase (EC 2.5.1.41). Genes: TES1_1095 (W0I385)
  sn-glycerol 1-phosphate + (2E,6E,10E)-geranylgeranyl diphosphate = sn-3-O-(geranylgeranyl)glycerol 1-phosphate + diphosphate [RHEA:23404]
Member: CDP-2,3-bis-(O-geranylgeranyl)-sn-glycerol synthase (EC 2.7.7.67). Genes: carS (TES1_1802, W0I8U6)
  2,3-bis-O-(geranylgeranyl)-sn-glycerol 1-phosphate + CTP + H(+) = CDP-2,3-bis-O-(geranylgeranyl)-sn-glycerol + diphosphate [RHEA:25690]
Member. Genes: TES1_0613 (W0I1T7)
  a 2,3-bis-O-phytanyl-sn-glycerol 1-phospholipid + 8 A = a 2,3-bis-O-(geranylgeranyl)-sn-glycerol 1-phospholipid + 8 AH2 [RHEA:64376]
  archaetidylserine + 8 AH2 = 2,3-bis-O-phytanyl-sn-glycero-3-phospho-L-serine + 8 A [RHEA:84215]
  CDP-2,3-bis-O-(geranylgeranyl)-sn-glycerol + 8 AH2 = CDP-2,3-bis-O-(phytanyl)-sn-glycerol + 8 A [RHEA:84207]
  2,3-bis-O-(phytanyl)-sn-glycerol 1-phosphate + 8 A = 2,3-bis-O-(geranylgeranyl)-sn-glycerol 1-phosphate + 8 AH2 [RHEA:64368]
